# Histidine metabolism - Spiribacter curvatus
KEGG pathway spiu00340
Organism: Spiribacter curvatus (Prokaryotes > Bacteria > other Gammaproteobacteria > Spiribacter)
The steps and any description are KEGG's general ones. This genome's genes are matched to them by orthology.
Class: Metabolism > Amino acid metabolism

[Histidine biosynthesis, PRPP => histidine (module M00026, complete in this genome)]
Step 1: 5-Phospho-alpha-D-ribose 1-diphosphate <=> 1-(5-Phospho-D-ribosyl)-ATP. 1-(5-Phospho-D-ribosyl)-ATP + Diphosphate <=> ATP + 5-Phospho-alpha-D-ribose 1-diphosphate (R01071, EC 2.4.2.17). Catalysed by ATP phosphoribosyltransferase: SPICUR_07740; ATP phosphoribosyltransferase regulatory subunit: SPICUR_02815.
Step 2: 1-(5-Phospho-D-ribosyl)-ATP => Phosphoribosyl-AMP. 1-(5-Phospho-D-ribosyl)-ATP + H2O <=> Phosphoribosyl-AMP + Diphosphate (R04035, EC 3.6.1.31). Catalysed by phosphoribosyl-ATP pyrophosphohydrolase: SPICUR_00340.
Step 3: Phosphoribosyl-AMP => 5-(5-Phospho-D-ribosylaminoformimino)-1-(5-phosphoribosyl)-imidazole-4-carboxamide. Phosphoribosyl-AMP + H2O <=> 5-(5-Phospho-D-ribosylaminoformimino)-1-(5-phosphoribosyl)-imidazole-4-carboxamide (R04037, EC 3.5.4.19). Catalysed by phosphoribosyl-AMP cyclohydrolase: SPICUR_00335.
Step 4: 5-(5-Phospho-D-ribosylaminoformimino)-1-(5-phosphoribosyl)-imidazole-4-carboxamide <=> N-(5'-Phospho-D-1'-ribulosylformimino)-5-amino-1-(5''-phospho-D-ribosyl)-4-imidazolecarboxamide (R04640, EC 5.3.1.16). Catalysed by phosphoribosylformimino-5-aminoimidazole carboxamide ribotide isomerase: SPICUR_00325.
Step 5: N-(5'-Phospho-D-1'-ribulosylformimino)-5-amino-1-(5''-phospho-D-ribosyl)-4-imidazolecarboxamide => D-erythro-1-(Imidazol-4-yl)glycerol 3-phosphate. N-(5'-Phospho-D-1'-ribulosylformimino)-5-amino-1-(5''-phospho-D-ribosyl)-4-imidazolecarboxamide + L-Glutamine <=> D-erythro-1-(Imidazol-4-yl)glycerol 3-phosphate + 1-(5'-Phosphoribosyl)-5-amino-4-imidazolecarboxamide + L-Glutamate (R04558, EC 4.3.2.10). Catalysed by imidazole glycerol-phosphate synthase subunit HisF: SPICUR_00330; imidazole glycerol-phosphate synthase subunit HisH: SPICUR_00320.
Step 6: D-erythro-1-(Imidazol-4-yl)glycerol 3-phosphate => 3-(Imidazol-4-yl)-2-oxopropyl phosphate. D-erythro-1-(Imidazol-4-yl)glycerol 3-phosphate <=> 3-(Imidazol-4-yl)-2-oxopropyl phosphate + H2O (R03457, EC 4.2.1.19). Catalysed by imidazoleglycerol-phosphate dehydratase: SPICUR_00315.
Step 7: 3-(Imidazol-4-yl)-2-oxopropyl phosphate <=> L-Histidinol phosphate. L-Histidinol phosphate + 2-Oxoglutarate <=> 3-(Imidazol-4-yl)-2-oxopropyl phosphate + L-Glutamate (R03243, EC 2.6.1.9). Catalysed by histidinol-phosphate aminotransferase: SPICUR_06505.
Step 8: L-Histidinol phosphate => L-Histidinol. Reaction R03013. No gene is listed for this step.
Step 9: L-Histidinol => L-Histidinal. L-Histidinol + NAD+ <=> L-Histidinal + NADH + H+ (R03012, EC 1.1.1.23). Catalysed by histidinol dehydrogenase: SPICUR_07735.
Step 10: L-Histidinal => L-Histidine. L-Histidinal + H2O + NAD+ <=> L-Histidine + NADH + H+ (R01163, EC 1.1.1.23). Catalysed by histidinol dehydrogenase: SPICUR_07735.

[Further reactions]
  L-Histidine => Hercynine. L-Histidine + 3 S-Adenosyl-L-methionine + H+ <=> Hercynine + 3 S-Adenosyl-L-homocysteine (R01169, EC 2.1.1.44). Catalysed by L-histidine Nalpha-methyltransferase: SPICUR_01365.
  N-Methylhistamine => Methylimidazole acetaldehyde. N-Methylhistamine + H2O + Oxygen <=> Methylimidazole acetaldehyde + Ammonia + Hydrogen peroxide (R04674, EC 1.4.3.4). Catalysed by monoamine oxidase: SPICUR_05910.

[Modules complete in this genome]
  Histidine biosynthesis, PRPP => histidine (M00026)
